Organism: Proteus myxofaciens ATCC 19692. Proteins placed by automatic annotation (unreviewed entries).

Sub-pathway: precorrin-2 from uroporphyrinogen III
Step 1 of 1: uroporphyrinogen-III C-methyltransferase (EC 2.1.1.107); precorrin-2 dehydrogenase (EC 1.3.1.76); sirohydrochlorin ferrochelatase (EC 4.99.1.4). Genes: cysG (M983_1067, A0A198GCV7), cysG (M983_0291, A0A198GMT1)
  uroporphyrinogen III + 2 S-adenosyl-L-methionine = precorrin-2 + 2 S-adenosyl-L-homocysteine + H(+) [RHEA:32459]
  precorrin-2 + NAD(+) = sirohydrochlorin + NADH + 2 H(+) [RHEA:15613]
  siroheme + 2 H(+) = sirohydrochlorin + Fe(2+) [RHEA:24360]

Pathway: adenosylcobalamin biosynthesis (cofactor biosynthesis) in Proteus myxofaciens ATCC 19692.
